Organism: Pseudoponticoccus marisrubri. Proteins placed by automatic annotation (unreviewed entries).

Sub-pathway: L-cysteine from L-serine
Step 1 of 2: serine O-acetyltransferase (EC 2.3.1.30). Genes: AVJ23_04935 (A0A0W7WMY9)
  L-serine + acetyl-CoA = O-acetyl-L-serine + CoA [RHEA:24560]

Pathway: L-cysteine biosynthesis (amino-acid biosynthesis) in Pseudoponticoccus marisrubri.
